TCA cycle in Halothece sp. PCC 7418

Genome GCF_000317635.1 (Cyanobacteriota); 7 of 16 orthologous groups present.

- GltA, Citrate synthase (COG0372; EC 2.3.3.16): PCC7418_RS08370 (WP_015225738.1, 378 aa)
- AcnB, Aconitase B (COG1049; EC 4.2.1.3): PCC7418_RS16950 (WP_015227414.1, 868 aa)
- Icd, Isocitrate dehydrogenase (COG0538; EC 1.1.1.42): PCC7418_RS08645 (WP_015225789.1, 366 aa), PCC7418_RS10620 (WP_015226181.1, 475 aa)
- LeuB, Isocitrate dehydrogenase (COG0473; EC 1.1.1.42): PCC7418_RS01815 (WP_015224469.1, 360 aa)
- SdhA, Succinate dehydrogenase, flavoprotein subunit (COG1053; EC 1.3.5.1): PCC7418_RS11310 (WP_015226321.1, 662 aa)
- SdhB/FrdB, Succinate dehydrogenase, Fe-S protein subunit (COG0479; EC 1.3.5.1): PCC7418_RS11340 (WP_015226326.1, 253 aa)
- Mdh, Malate dehydrogenase (COG0039; EC 1.1.1.37): PCC7418_RS02575 (WP_015224616.1, 324 aa)
Not found in this genome: AcnA (COG1048), IcdM (COG2838), SucA (COG0567), SucD (COG0074), SucC (COG0045), TtdA (COG1951), FumA (COG1838), FumC (COG0114), AllD (COG2055)
